# Valine, leucine and isoleucine degradation - Neobacillus oceani
KEGG pathway noce00280
Organism: Neobacillus oceani (Prokaryotes > Bacteria > Bacilli > Neobacillus)
Projected from a reference pathway through KEGG orthologs, so not all of it need apply to this organism.
Only part of this genome's gene assignments is listed here.
Class: Metabolism > Amino acid metabolism

[Reactions]
  L-Leucine <=> 4-Methyl-2-oxopentanoate. L-Leucine + 2-Oxoglutarate <=> 4-Methyl-2-oxopentanoate + L-Glutamate (R01090, EC 2.6.1.42). Catalysed by branched-chain amino acid aminotransferase: ilvE (V1499_03345).
  Enzyme N6-(dihydrolipoyl)lysine => Enzyme N6-(lipoyl)lysine. Enzyme N6-(dihydrolipoyl)lysine + NAD+ <=> Enzyme N6-(lipoyl)lysine + NADH + H+ (R07618, EC 1.8.1.4). Catalysed by dihydrolipoyl dehydrogenase: V1499_12165.
  L-Valine <=> 3-Methyl-2-oxobutanoic acid. L-Valine + 2-Oxoglutarate <=> 3-Methyl-2-oxobutanoic acid + L-Glutamate (R01214, EC 2.6.1.42). Catalysed by branched-chain amino acid aminotransferase: ilvE.
  L-Isoleucine <=> (S)-3-Methyl-2-oxopentanoic acid. L-Isoleucine + 2-Oxoglutarate <=> (S)-3-Methyl-2-oxopentanoic acid + L-Glutamate (R02199, EC 2.6.1.42). Catalysed by branched-chain amino acid aminotransferase: ilvE.
